Protein homeostasis > ubiquitin-proteasome system > ubiquitin-fold protein conjugation > Cullin-based ubiquitylation complexes > CUL4-DDB1 E3 ubiquitin ligase complexes
Triticum dicoccoides, MapMan bin assignment (PLAZA 5.0)

Identifier: 19.2.2.8.3
Parent bin: Protein homeostasis > ubiquitin-proteasome system > ubiquitin-fold protein conjugation > Cullin-based ubiquitylation complexes
Child terms with annotated genes: Protein homeostasis > ubiquitin-proteasome system > ubiquitin-fold protein conjugation > Cullin-based ubiquitylation complexes > CUL4-DDB1 E3 ubiquitin ligase complexes > scaffold component CUL4 (2); Protein homeostasis > ubiquitin-proteasome system > ubiquitin-fold protein conjugation > Cullin-based ubiquitylation complexes > CUL4-DDB1 E3 ubiquitin ligase complexes > core adapter component DDB1 (3); Protein homeostasis > ubiquitin-proteasome system > ubiquitin-fold protein conjugation > Cullin-based ubiquitylation complexes > CUL4-DDB1 E3 ubiquitin ligase complexes > COP10-DET1 module (5); Protein homeostasis > ubiquitin-proteasome system > ubiquitin-fold protein conjugation > Cullin-based ubiquitylation complexes > CUL4-DDB1 E3 ubiquitin ligase complexes > substrate adaptor activities (15)

Protein homeostasis > ubiquitin-proteasome system > ubiquitin-fold protein conjugation > Cullin-based ubiquitylation complexes > CUL4-DDB1 E3 ubiquitin ligase complexes > scaffold component CUL4 (2):
- LOC119312110 (cullin-4-like)
- TRIDC5AG061530

Protein homeostasis > ubiquitin-proteasome system > ubiquitin-fold protein conjugation > Cullin-based ubiquitylation complexes > CUL4-DDB1 E3 ubiquitin ligase complexes > core adapter component DDB1 (3):
TRIDC1AG064150 TRIDC1BG073390 LOC119268266

Protein homeostasis > ubiquitin-proteasome system > ubiquitin-fold protein conjugation > Cullin-based ubiquitylation complexes > CUL4-DDB1 E3 ubiquitin ligase complexes > COP10-DET1 module (5):
- LOC119353966 (constitutive photomorphogenesis protein 10-like)
- TRIDC3BG034190
- TRIDC2BG029310
- TRIDC4AG017360
- LOC119268076 (light-mediated development protein DET1-like)

Protein homeostasis > ubiquitin-proteasome system > ubiquitin-fold protein conjugation > Cullin-based ubiquitylation complexes > CUL4-DDB1 E3 ubiquitin ligase complexes > substrate adaptor activities (15):
- LOC119268217 (WD repeat-containing protein 70-like)
- LOC119284489 (WD and tetratricopeptide repeats protein 1-like)
- LOC119290725 (DDB1- and CUL4-associated factor 8-like)
- LOC119291704 (WD and tetratricopeptide repeats protein 1-like)
- LOC119334363 (DDB1- and CUL4-associated factor 8-like)
- LOC119338305 (DDB1- and CUL4-associated factor 8-like)
- LOC119349634 (protein SUPPRESSOR OF PHYA-105 1-like)
- TRIDC1AG060430
- TRIDC1BG026960
- TRIDC3BG047690
- TRIDC4AG014620
- TRIDC6AG048850
- TRIDC6BG057160
- TRIDC7AG075720
- TRIDC7BG072080
